Pentose and glucuronate interconversions - Agrobacterium vitis VAT03-9
KEGG pathway avv00040
Organism: Agrobacterium vitis VAT03-9 (Prokaryotes > Bacteria > Alphaproteobacteria > Agrobacterium)
Derived from the reference map by orthology, which does not show that the pathway is active here.
Class: Metabolism > Carbohydrate metabolism

[Glucuronate degradation, glucuronate => pyruvate + glyceraldehyde-3P (module M00061, complete in this genome)]
(1) D-Glucuronate <=> D-Fructuronate (R01482, EC 5.3.1.12). Catalysed by glucuronate isomerase: uxaC (RvVAT039_11630).
(2) D-Fructuronate <=> D-Mannonate. D-Mannonate + NAD+ <=> D-Fructuronate + NADH + H+ (R02454, EC 1.1.1.57). Catalysed by fructuronate reductase: uxuB (RvVAT039_11670).
(3) D-Mannonate <=> 2-Dehydro-3-deoxy-D-gluconate. D-Mannonate <=> 2-Dehydro-3-deoxy-D-gluconate + H2O (R05606, EC 4.2.1.8). Catalysed by mannonate dehydratase: uxuA (RvVAT039_11680), RvVAT039_39660.
(4) 2-Dehydro-3-deoxy-D-gluconate <=> 2-Dehydro-3-deoxy-6-phospho-D-gluconate. ATP + 2-Dehydro-3-deoxy-D-gluconate <=> ADP + 2-Dehydro-3-deoxy-6-phospho-D-gluconate (R01541, EC 2.7.1.45). Catalysed by 2-dehydro-3-deoxygluconokinase: RvVAT039_11610.
(5) 2-Dehydro-3-deoxy-6-phospho-D-gluconate <=> Pyruvate + D-Glyceraldehyde 3-phosphate. 2-Dehydro-3-deoxy-6-phospho-D-gluconate <=> D-Glyceraldehyde 3-phosphate + Pyruvate (R05605, EC 4.1.2.14). Catalysed by 2-dehydro-3-deoxyphosphogluconate aldolase / (4S)-4-hydroxy-2-oxoglutarate aldolase: RvVAT039_11030.

[Further reactions]
* UDP-glucose <=> UDP-glucuronate. UDP-glucose + H2O + 2 NAD+ <=> UDP-glucuronate + 2 NADH + 2 H+ (R00286, EC 1.1.1.22). Catalysed by UDPglucose 6-dehydrogenase: RvVAT039_27360.
* D-Xylulose <=> D-Xylulose 5-phosphate. ATP + D-Xylulose <=> ADP + D-Xylulose 5-phosphate (R01639, EC 2.7.1.17). Catalysed by xylulokinase: xylB (RvVAT039_11160), RvVAT039_36360.
* Pectate => Digalacturonate. Pectate + H2O <=> Digalacturonate + Pectate (R02360, EC 3.2.1.15). Catalysed by polygalacturonase: pglA (RvVAT039_27260).
* D-Glucose 1-phosphate => UDP-glucose. UTP + D-Glucose 1-phosphate <=> Diphosphate + UDP-glucose (R00289, EC 2.7.7.9). Catalysed by UTP--glucose-1-phosphate uridylyltransferase: galU (RvVAT039_10320).
* D-Galacturonate <=> D-Tagaturonate (R01983, EC 5.3.1.12). Catalysed by glucuronate isomerase: uxaC.
* L-Xylulose <=> L-Lyxose (R01906, EC 5.3.1.-). Catalysed by L-rhamnose isomerase / sugar isomerase: RvVAT039_43630.
* 2,5-Dioxopentanoate => 2-Oxoglutarate. 2,5-Dioxopentanoate + NADP+ + H2O <=> 2-Oxoglutarate + NADPH + H+ (R00264, EC 1.2.1.26). Catalysed by 2,5-dioxopentanoate dehydrogenase: RvVAT039_11800.
* D-Xylose <=> D-Xylulose (R01432, EC 5.3.1.5). Catalysed by xylose isomerase: xylA (RvVAT039_11150), RvVAT039_pl05420.
* Pectate => D-Galacturonate. Pectate + H2O <=> D-Galacturonate + Pectate (R01982, EC 3.2.1.15). Catalysed by polygalacturonase: pglA.
* 5-Dehydro-4-deoxy-D-glucuronate <=> (4S)-4,6-Dihydroxy-2,5-dioxohexanoate (R04383, EC 5.3.1.17). Catalysed by 4-deoxy-L-threo-5-hexosulose-uronate ketol-isomerase: kduI (RvVAT039_11650).
* 4-Deoxy-L-threo-hex-4-enopyranuronate <=> 5-Dehydro-4-deoxy-D-glucuronate (R13196, EC 4.2.99.25). Catalysed by unsaturated pyranuronate lyase: RvVAT039_11640.
* 2-Dehydro-3-deoxy-D-gluconate <=> (4S)-4,6-Dihydroxy-2,5-dioxohexanoate. 2-Dehydro-3-deoxy-D-gluconate + NAD+ <=> (4S)-4,6-Dihydroxy-2,5-dioxohexanoate + NADH + H+ (R01542, EC 1.1.1.127). Catalysed by 2-dehydro-3-deoxy-D-gluconate 5-dehydrogenase: kduD (RvVAT039_11660).
* D-Ribulose 5-phosphate <=> D-Xylulose 5-phosphate (R01529, EC 5.1.3.1). Catalysed by ribulose-phosphate 3-epimerase: rpe (RvVAT039_33790).
* D-Ribulose <=> D-Ribulose 5-phosphate. ATP + D-Ribulose <=> ADP + D-Ribulose 5-phosphate (R01526, EC 2.7.1.47). Catalysed by D-ribulokinase: araB (RvVAT039_08790), RvVAT039_pl00060.
* D-Ribulose 1-phosphate <=> Glycerone phosphate + Glycolaldehyde (R12696, EC 4.1.2.17). Catalysed by L-fuculose-phosphate aldolase: fucA (RvVAT039_36370).
* Ribitol <=> D-Ribulose. Ribitol + NAD+ <=> D-Ribulose + NADH + H+ (R01895, EC 1.1.1.56). Catalysed by ribitol 2-dehydrogenase: RvVAT039_pl00070.

[Modules complete in this genome]
* Glucuronate degradation, glucuronate => pyruvate + glyceraldehyde-3P (M00061)
